Phenylacetate degradation in Trinickia fusca

Class: Aromatic compound metabolism. Proteins placed by automatic annotation (unreviewed entries).

Member: phenylacetate--CoA ligase (EC 6.2.1.30). Genes: paaF (D7S89_23685, A0A494X166)
  2-phenylacetate + ATP + CoA = phenylacetyl-CoA + AMP + diphosphate [RHEA:20956]
